# CALCR
Organism: Pan troglodytes

Ligands in cell-cell communication lists:
- ADM: listed by ConnectomeDB2025; inferred from the human pair; PMID 12565884
- CALCA: listed by ConnectomeDB2025; inferred from the human pair; PMID 10342886, 11023820, 11033437, 12565884, 16531504, 7588285, 9487987
- CALCB: listed by ConnectomeDB2025; inferred from the human pair; PMID 15692146
- IAPP: listed by ConnectomeDB2025; inferred from the human pair; PMID 10342886, 16531504, 25409149, 9487987
- MBL2 (Mannose-binding protein C): listed by ConnectomeDB2025; inferred from the human pair; PMID 11560994